EMBL GEMs Paraburkholderia sartisoli LMG 24000: Glycolysis / Gluconeogenesis
Organism: Paraburkholderia sartisoli LMG 24000
23 reactions and 34 genes.
The model file names no subsystems; reactions are grouped by the subsystem or pathway that their identifiers have in BiGG, VMH, KEGG or MetaCyc, so a group may be only a fragment of its pathway.

- Ethanol + Nicotinamide adenine dinucleotide phosphate <-> Acetaldehyde + H+ + Nicotinamide adenine dinucleotide phosphate - reduced in the cytosol. Alcohol dehydrogenase (ethanol, NADP) (EC 1.1.1.1, 1.1.1.184, 1.1.1.2), encoded by WP_090535874.1 or WP_090537708.1.
- D-Glycerate 2-phosphate <-> H2O + Phosphoenolpyruvate in the cytosol. Enolase (EC 4.2.1.11), encoded by WP_090530388.1.
- ADP + H+ + Phosphoenolpyruvate -> ATP + Pyruvate in the cytosol. Pyruvate kinase (EC 2.7.1.40), encoded by WP_090528150.1 or WP_090531062.1.
- Coenzyme A + Nicotinamide adenine dinucleotide + Pyruvate -> Acetyl-CoA + CO2 + Nicotinamide adenine dinucleotide - reduced in the cytosol. Pyruvate dehydrogenase (EC 2.3.1.12), encoded by (WP_090530133.1 and WP_090530297.1 and WP_090530300.1) or (WP_090530297.1 and WP_090530300.1 and WP_090530303.1) or (WP_090530297.1 and WP_090530300.1 and WP_090533506.1) or (WP_090528555.1 and WP_090528558.1 and WP_090528560.1 and WP_090530133.1).
- Coenzyme A + Pyruvate + 2 Oxidized ferredoxin -> Acetyl-CoA + CO2 + H+ + 2 Reduced ferredoxin in the cytosol. Pyruvate-ferredoxin oxidoreductase (EC 1.2.7.1, 1.2.7.11), no gene assigned.
- ATP + H2O + Pyruvate -> AMP + 2 H+ + Phosphoenolpyruvate + Phosphate in the cytosol. Phosphoenolpyruvate synthase (EC 2.7.9.2), encoded by WP_090530710.1.
- D-Fructose 1,6-bisphosphate <-> Dihydroxyacetone phosphate + Glyceraldehyde 3-phosphate in the cytosol. Fructose-bisphosphate aldolase (EC 4.1.2.13), encoded by WP_090528153.1.
- Dihydroxyacetone phosphate <-> Glyceraldehyde 3-phosphate in the cytosol. Triose-phosphate isomerase (EC 5.3.1.1), encoded by WP_090531364.1.
- Glyceraldehyde 3-phosphate + Nicotinamide adenine dinucleotide + Phosphate <-> 3-Phospho-D-glyceroyl phosphate + H+ + Nicotinamide adenine dinucleotide - reduced in the cytosol. Glyceraldehyde-3-phosphate dehydrogenase (EC 1.2.1.59), encoded by WP_090532726.1.
- 3-Phospho-D-glycerate + ATP <-> 3-Phospho-D-glyceroyl phosphate + ADP in the cytosol. Phosphoglycerate kinase (EC 2.7.2.3), encoded by WP_090528148.1.
- D-Fructose 1,6-bisphosphate + H2O -> D-Fructose 6-phosphate + Phosphate in the cytosol. Fructose-bisphosphatase (EC 3.1.3.11), encoded by WP_090528815.1.
- Beta D glucose 6 phosphate <-> D-Fructose 6-phosphate in the cytosol. Glucose 6 phosphate isomerase (EC 5.3.1.9), encoded by WP_090533845.1.
- D-Glucose 6-phosphate <-> D-Fructose 6-phosphate in the cytosol. Glucose-6-phosphate isomerase (EC 5.3.1.9), encoded by WP_090533845.1.
- Nicotinamide adenine dinucleotide + Dihydrolipolprotein -> H+ + Nicotinamide adenine dinucleotide - reduced + Lipoylprotein in the cytosol. Glycine-cleavage complex (EC 1.8.1.4), encoded by WP_090530133.1.
- ATP + D-Glucose -> ADP + D-Glucose 6-phosphate + H+ in the cytosol. Hexokinase (D-glucose:ATP) (EC 2.7.1.2), encoded by WP_090528683.1 or WP_090534697.1.
- GTP + Oxaloacetate -> CO2 + GDP + Phosphoenolpyruvate in the cytosol. PEPCK re (EC 4.1.1.32), encoded by WP_090534895.1.
- D-Glycerate 2-phosphate <-> 3-Phospho-D-glycerate in the cytosol. Phosphoglycerate mutase (EC 5.4.2.12), encoded by WP_090527586.1 or WP_090533539.1.
- Glycogen -> Branching glycogen in the cytosol. 1,4-alpha-glucan branching enzyme (glycogen -> bglycogen) (EC 2.4.1.18), encoded by WP_090536696.1.
- Branching glycogen + Phosphate -> D-Glucose 1-phosphate in the cytosol. Glycogen phosphorylase (EC 2.4.1.1), encoded by WP_090534541.1.
- ATP + D-Glucose 1-phosphate + H+ -> ADPglucose + Diphosphate in the cytosol. Glucose-1-phosphate adenylyltransferase (EC 2.7.7.27), encoded by WP_090529463.1 or WP_090533688.1.
- ADPglucose -> ADP + Glycogen + H+ in the cytosol. Glycogen synthase (ADPGlc) (EC 2.4.1.21), encoded by WP_090531461.1 or WP_090533690.1.
- Glycogen + Phosphate -> D-Glucose 1-phosphate in the cytosol. Glycogen phosphorylase, encoded by WP_090534541.1 or WP_090536715.1.
- Branching glycogen -> Glycogen in the cytosol. Glycogen debranching enzyme (bglycogen -> glycogen) (EC 2.4.1.18), encoded by WP_090536697.1 or WP_090537850.1.